Urate degradation in Variovorax gossypii

Class: Purine metabolism. Proteins placed by automatic annotation (unreviewed entries).

Sub-pathway: (S)-allantoin from urate
Step 3 of 3: 2-oxo-4-hydroxy-4-carboxy-5-ureidoimidazoline decarboxylase (EC 4.1.1.97). Genes: uraD (EJP69_12210, A0A431TNG8)
  5-hydroxy-2-oxo-4-ureido-2,5-dihydro-1H-imidazole-5-carboxylate + H(+) = (S)-allantoin + CO2 [RHEA:26301]
